Organism: Posidoniimonas polymericola. Proteins placed by automatic annotation (unreviewed entries).

Sub-pathway: AMP from IMP
Step 1 of 2: adenylosuccinate synthase (EC 6.3.4.4). Genes: purA (Pla123a_48190, A0A5C5XTA4)
  IMP + L-aspartate + GTP = N(6)-(1,2-dicarboxyethyl)-AMP + GDP + phosphate + 2 H(+) [RHEA:15753]
Step 2 of 2: adenylosuccinate lyase (EC 4.3.2.2). Genes: purB (Pla123a_18130, A0A5C5YTF2)
  N(6)-(1,2-dicarboxyethyl)-AMP = fumarate + AMP [RHEA:16853]
  (2S)-2-[5-amino-1-(5-phospho-beta-D-ribosyl)imidazole-4-carboxamido]succinate = 5-amino-1-(5-phospho-beta-D-ribosyl)imidazole-4-carboxamide + fumarate [RHEA:23920]

Pathway: AMP biosynthesis via de novo pathway (purine metabolism) in Posidoniimonas polymericola.
